L-histidine biosynthesis in Thiopseudomonas denitrificans

Class: Amino-acid biosynthesis. Proteins placed by automatic annotation (unreviewed entries).

Sub-pathway: L-histidine from 5-phospho-alpha-D-ribose 1-diphosphate
Step 1 of 9: ATP phosphoribosyltransferase (EC 2.4.2.17). Genes: hisG (DFQ45_1135, A0A4R6TVK9)
  1-(5-phospho-beta-D-ribosyl)-ATP + diphosphate = 5-phospho-alpha-D-ribose 1-diphosphate + ATP [RHEA:18473]
Step 2 of 9: phosphoribosyl-ATP diphosphatase (EC 3.6.1.31). Genes: hisE (DFQ45_11611, A0A4R6TQU1)
  1-(5-phospho-beta-D-ribosyl)-ATP + H2O = 1-(5-phospho-beta-D-ribosyl)-5'-AMP + diphosphate + H(+) [RHEA:22828]
Step 3 of 9: phosphoribosyl-AMP cyclohydrolase (EC 3.5.4.19); phosphoribosyl-ATP diphosphatase (EC 3.6.1.31). Genes: hisI (DFQ45_11612, A0A4R6TRL0)
  1-(5-phospho-beta-D-ribosyl)-5'-AMP + H2O = 1-(5-phospho-beta-D-ribosyl)-5-[(5-phospho-beta-D-ribosylamino)methylideneamino]imidazole-4-carboxamide [RHEA:20049]
  1-(5-phospho-beta-D-ribosyl)-ATP + H2O = 1-(5-phospho-beta-D-ribosyl)-5'-AMP + diphosphate + H(+) [RHEA:22828]
Step 4 of 9: 1-(5-phosphoribosyl)-5-[(5-phosphoribosylamino)methylideneamino]imidazole-4-carboxamide isomerase (EC 5.3.1.16). Genes: hisA (DFQ45_10977, A0A4V3D4P2)
  1-(5-phospho-beta-D-ribosyl)-5-[(5-phospho-beta-D-ribosylamino)methylideneamino]imidazole-4-carboxamide = 5-[(5-phospho-1-deoxy-D-ribulos-1-ylimino)methylamino]-1-(5-phospho-beta-D-ribosyl)imidazole-4-carboxamide [RHEA:15469]
Step 5 of 9: imidazole glycerol-phosphate synthase (EC 4.3.2.10). Genes: hisF (DFQ45_10978, A0A4R6TTR1)
  5-[(5-phospho-1-deoxy-D-ribulos-1-ylimino)methylamino]-1-(5-phospho-beta-D-ribosyl)imidazole-4-carboxamide + L-glutamine = D-erythro-1-(imidazol-4-yl)glycerol 3-phosphate + 5-amino-1-(5-phospho-beta-D-ribosyl)imidazole-4-carboxamide + L-glutamate + H(+) [RHEA:24793]
Step 6 of 9: imidazoleglycerol-phosphate dehydratase (EC 4.2.1.19). Genes: hisB (DFQ45_10976, A0A4R6TV65)
  D-erythro-1-(imidazol-4-yl)glycerol 3-phosphate = 3-(imidazol-4-yl)-2-oxopropyl phosphate + H2O [RHEA:11040]
Step 7 of 9: histidinol-phosphate transaminase (EC 2.6.1.9). Genes: hisC (DFQ45_10316, A0A4R6U2B9), hisC (DFQ45_101104, A0A4R6U3I4)
  L-histidinol phosphate + 2-oxoglutarate = 3-(imidazol-4-yl)-2-oxopropyl phosphate + L-glutamate [RHEA:23744]
Step 9 of 9: histidinol dehydrogenase (EC 1.1.1.23). Genes: hisD (DFQ45_10315, A0A4R6U0U1)
  L-histidinol + 2 NAD(+) + H2O = L-histidine + 2 NADH + 3 H(+) [RHEA:20641]

Not placed at a step:
Other members. Genes: hisZ (DFQ45_10398, A0A4R6U7B4)
